Pathway: Chlorocyclohexane and chlorobenzene degradation - Enterobacter quasiroggenkampii
KEGG pathway equ00361
Organism: Enterobacter quasiroggenkampii (Prokaryotes > Bacteria > Enterobacteria > Enterobacter)
Genes are placed on KEGG's reference pathway by orthology. The organism may not use every step.
Class: Metabolism > Xenobiotics biodegradation and metabolism

[Reactions]
  2,5-Dichloro-carboxymethylenebut-2-en-4-olide => 2,5-Dichloro-4-oxohex-2-enedioate. 2,5-Dichloro-carboxymethylenebut-2-en-4-olide + H2O <=> 2,5-Dichloro-4-oxohex-2-enedioate (R06835, EC 3.1.1.45). Catalysed by carboxymethylenebutenolidase: OM418_21260.
  cis-2-Chloro-4-carboxymethylenebut-2-en-1,4-olide => 2-Chloromaleylacetate. cis-2-Chloro-4-carboxymethylenebut-2-en-1,4-olide + H2O <=> 2-Chloromaleylacetate (R05511, EC 3.1.1.45). Catalysed by carboxymethylenebutenolidase: OM418_21260.
  trans-4-Carboxymethylenebut-2-en-4-olide => 2-Maleylacetate. trans-4-Carboxymethylenebut-2-en-4-olide + H2O <=> 2-Maleylacetate (R06838, EC 3.1.1.45). Catalysed by carboxymethylenebutenolidase: OM418_21260.
  cis-4-Carboxymethylenebut-2-en-4-olide => 2-Maleylacetate. cis-4-Carboxymethylenebut-2-en-4-olide + H2O <=> 2-Maleylacetate (R03893, EC 3.1.1.45). Catalysed by carboxymethylenebutenolidase: OM418_21260.
  Protoanemonin => cis-Acetylacrylate. Protoanemonin + H2O <=> cis-Acetylacrylate (R05510, EC 3.1.1.45). Catalysed by carboxymethylenebutenolidase: OM418_21260.
  2,3,5-Trichlorodienelactone => 2,3,5-Trichloromaleylacetate. 2,3,5-Trichlorodienelactone + H2O <=> 2,3,5-Trichloromaleylacetate (R09136, EC 3.1.1.45). Catalysed by carboxymethylenebutenolidase: OM418_21260.

[Compounds on the reference map, across all species]
CO2; Succinate; Catechol; Phenol; Glycolate; Hydroquinone; 2-Hydroxymuconate semialdehyde; Benzene; 4-Chlorophenol; 2-Maleylacetate; 4-Chlorocatechol; Pentachlorophenol; 2,4-Dichlorophenol; Benzene-1,2,4-triol; 3,5-Dichlorocatechol; Tetrachlorohydroquinone; 2-Chloro-cis,cis-muconate; 3-Chloro-cis,cis-muconate; 2,4-Dichlorophenoxyacetate; 2,4-Dichloro-cis,cis-muconate; cis-1,2-Dihydrobenzene-1,2-diol; cis-4-Carboxymethylenebut-2-en-4-olide; 2-Chloro-2,5-dihydro-5-oxofuran-2-acetate; cis-2-Chloro-4-carboxymethylenebut-2-en-1,4-olide; trans-2-Chloro-4-carboxymethylenebut-2-en-1,4-olide; 3-Chlorocatechol; 6-Chlorobenzene-1,2,4-triol; 2-Chloromaleylacetate; 1,2,4-Trichlorobenzene; gamma-Pentachlorocyclohexene; 1,3,4,6-Tetrachloro-1,4-cyclohexadiene; 2,4,5-Trichloro-2,5-cyclohexadiene-1-ol; 2,5-Dichloro-2,5-cyclohexadiene-1,4-diol; 2,5-Dichlorohydroquinone; Chlorohydroquinone; 2,5-Dichlorophenol; cis,cis-4-Hydroxymuconic semialdehyde; Chloroacetic acid; beta-1,2,3,4,5,6-Hexachlorocyclohexane; delta-3,4,5,6-Tetrachlorocyclohexene; Chlorobenzene; Lindane; 4-Chlorophenoxyacetate; 5-Chloro-2-hydroxymuconic semialdehyde; Protoanemonin; cis-Acetylacrylate; 1,4-Dichlorobenzene; 3,6-Dichloro-cis-1,2-dihydroxycyclohexa-3,5-diene; 3,6-Dichlorocatechol; 2,5-Dichloro-cis,cis-muconate; 2,6-Dichlorophenol; 2,6-Dichlorohydroquinone; 2,4,6-Trichlorophenol; 2,3,6-Trichlorohydroquinone; 2,4,5-Trichlorophenoxyacetic acid; 2,4,5-Trichlorophenol; 5-Chloro-1,2,4-trihydroxybenzene; 2-Hydroxy-1,4-benzoquinone; 5,6-Dichloro-1,3-cyclohexadiene; 3,4,6-Trichlorocatechol; 3,4,6-Trichloro-cis-1,2-dihydroxycyclohexa-3,5-diene; 2,3,5-Trichloro-cis,cis-muconate; 2,5-Dichloro-carboxymethylenebut-2-en-4-olide; 2,5-Dichloro-4-oxohex-2-enedioate; 2-Chloro-3-oxoadipate; 3-Chloro-cis-1,2-dihydroxycyclohexa-3,5-diene; trans-4-Carboxymethylenebut-2-en-4-olide; 2,4-Dichloroaniline; 4-Chloroaniline; beta-2,3,4,5,6-Pentachlorocyclohexanol; beta-2,3,5,6-Tetrachloro-1,4-cyclohexanediol; 3-Chloro-2-hydroxymuconic semialdehyde; 1,2,3,4-Tetrachlorobenzene; cis-Chlorobenzene dihydrodiol; Tetrachlorocatechol; Tetrachloro-cis,cis-muconate; 2,3,5-Trichlorodienelactone; 2,3,5-Trichloromaleylacetate; 2,4-Dichloro-3-oxoadipate; Chloranil; 2,6-Dichloro-p-benzoquinone; 2,5-Dichloro-p-benzoquinone; 5-Chloro-2-hydroxy-p-benzoquinone

[Related pathways]
  Citrate cycle (TCA cycle); Benzoate degradation; Glyoxylate and dicarboxylate metabolism
